Polypeptide chain elongation in Deinococcus cellulosilyticus NBRC 106333 = KACC 11606

Class: Protein biosynthesis. Proteins placed by automatic annotation (unreviewed entries).

Other members. Genes: efp (DC3_08450, A0A511MXC1)
